Organism: Manihot esculenta
Source: PlantRegMap (part 1 of 2)
Method: promoter scan with the factor's binding motif, no further support

Genes with the motif in their promoter (2223):
Manes.12G120400, Manes.02G076600, Manes.04G157500, Manes.05G128900, Manes.08G086700, Manes.08G000500, Manes.01G228800, Manes.14G012000, Manes.18G069100, Manes.03G139600, Manes.13G099400, Manes.05G054900, Manes.01G080600, Manes.02G169500, Manes.15G176300, Manes.03G152900, Manes.03G059600, Manes.03G145900, Manes.02G007700, Manes.15G187600, Manes.18G094200, Manes.05G167200, Manes.S089100, Manes.07G099200, Manes.13G013800,
Manes.17G106900, Manes.01G134000, Manes.09G046000, Manes.04G165400, Manes.06G178100, Manes.02G188600, Manes.12G141400, Manes.13G081100, Manes.04G094600, Manes.10G082900, Manes.11G110200, Manes.16G058300, Manes.06G144900, Manes.13G132800, Manes.12G143500, Manes.12G136800, Manes.03G107900, Manes.18G072700, Manes.03G168200, Manes.01G142400, Manes.10G115300, Manes.03G164400, Manes.01G178200, Manes.12G113200, Manes.02G199800,
Manes.02G120400, Manes.05G117000, Manes.12G018500, Manes.04G128900, Manes.01G112300, Manes.10G007100, Manes.04G041800, Manes.06G083500, Manes.12G081500, Manes.15G043100, Manes.17G076600, Manes.17G052800, Manes.07G011800, Manes.17G047400, Manes.06G048700, Manes.01G210800, Manes.15G040400, Manes.15G107800, Manes.13G105500, Manes.14G001100, Manes.14G064800, Manes.14G153300, Manes.14G067400, Manes.14G010600, Manes.16G063900,
Manes.16G079500, Manes.07G123100, Manes.17G012100, Manes.16G039800, Manes.09G020100, Manes.08G022500, Manes.11G084300, Manes.16G083500, Manes.10G123300, Manes.09G026600, Manes.11G143000, Manes.06G076800, Manes.05G077300, Manes.01G029700, Manes.S016300, Manes.02G090000, Manes.08G117100, Manes.07G120000, Manes.11G057800, Manes.08G160600, Manes.02G093000, Manes.15G028600, Manes.01G013300, Manes.14G050300, Manes.04G012100,
Manes.04G136600, Manes.04G041700, Manes.11G150800, Manes.01G226600, Manes.03G180000, Manes.10G048900, Manes.03G173500, Manes.04G085700, Manes.18G083500, Manes.16G001800, Manes.02G045100, Manes.07G121600, Manes.04G073200, Manes.04G163700, Manes.03G079200, Manes.05G049400, Manes.17G063900, Manes.03G052100, Manes.01G099900, Manes.03G005600, Manes.01G192600, Manes.05G146200, Manes.13G142700, Manes.02G221600, Manes.14G001200,
Manes.02G087700, Manes.07G059200, Manes.13G108000, Manes.11G113900, Manes.11G047600, Manes.17G123600, Manes.01G167900, Manes.05G092100, Manes.11G127500, Manes.13G149300, Manes.04G096700, Manes.04G135800, Manes.15G014500, Manes.02G073900, Manes.09G156900, Manes.06G135000, Manes.01G129000, Manes.06G139400, Manes.15G064800, Manes.02G172800, Manes.06G174200, Manes.15G130800, Manes.09G018300, Manes.11G004300, Manes.03G149300,
Manes.09G074600, Manes.09G021500, Manes.06G133700, Manes.09G123600, Manes.05G132900, Manes.02G130400, Manes.09G018000, Manes.04G026300, Manes.08G118500, Manes.16G091600, Manes.04G035800, Manes.02G125900, Manes.09G173600, Manes.03G015700, Manes.14G036500, Manes.05G155900, Manes.10G011600, Manes.S050300, Manes.06G156800, Manes.04G036400, Manes.01G202700, Manes.15G058600, Manes.06G104100, Manes.12G159100, Manes.17G063100,
Manes.12G012000, Manes.02G118400, Manes.03G102600, Manes.09G101700, Manes.08G005100, Manes.10G014700, Manes.10G040100, Manes.06G021200, Manes.15G099400, Manes.07G132400, Manes.12G156200, Manes.18G052100, Manes.12G043000, Manes.16G041000, Manes.13G155500, Manes.12G142300, Manes.02G150900, Manes.05G203800, Manes.02G007200, Manes.06G152200, Manes.06G125700, Manes.09G120400, Manes.16G083800, Manes.03G156800, Manes.S017400,
Manes.01G013900, Manes.01G042400, Manes.05G187700, Manes.14G064700, Manes.02G136900, Manes.S053000, Manes.12G152200, Manes.16G128300, Manes.13G130300, Manes.01G025600, Manes.03G095500, Manes.01G270800, Manes.06G167600, Manes.03G062600, Manes.15G167000, Manes.08G110700, Manes.01G130500, Manes.06G142400, Manes.01G240700, Manes.01G210700, Manes.03G162300, Manes.07G076800, Manes.13G109600, Manes.02G111300, Manes.01G148000,
Manes.04G105000, Manes.13G143500, Manes.07G072000, Manes.13G081600, Manes.10G055300, Manes.18G048600, Manes.01G244200, Manes.18G104800, Manes.03G161900, Manes.08G149000, Manes.06G119200, Manes.01G212100, Manes.05G068400, Manes.10G132900, Manes.04G075200, Manes.04G126200, Manes.04G087900, Manes.08G019700, Manes.S046000, Manes.13G123600, Manes.11G148300, Manes.13G086000, Manes.05G065100, Manes.17G077100, Manes.03G144000,
Manes.09G067600, Manes.11G156800, Manes.10G099200, Manes.01G093400, Manes.15G137700, Manes.09G090500, Manes.14G080500, Manes.03G202700, Manes.15G183300, Manes.05G145100, Manes.02G155900, Manes.09G140600, Manes.16G100400, Manes.01G058400, Manes.16G097500, Manes.02G013800, Manes.05G074500, Manes.15G108200, Manes.11G058400, Manes.14G088300, Manes.14G114700, Manes.15G105100, Manes.10G043700, Manes.05G142900, Manes.04G072100,
Manes.08G158600, Manes.02G064000, Manes.07G087800, Manes.09G100600, Manes.09G021600, Manes.18G139100, Manes.01G272300, Manes.01G212400, Manes.02G059900, Manes.02G015400, Manes.03G139500, Manes.05G183800, Manes.11G110100, Manes.08G081700, Manes.15G126100, Manes.01G202300, Manes.16G096300, Manes.03G080900, Manes.16G110600, Manes.18G005000, Manes.02G125700, Manes.03G088800, Manes.14G062500, Manes.02G071100, Manes.11G080500,
Manes.12G023100, Manes.07G025900, Manes.13G068200, Manes.09G085100, Manes.04G006000, Manes.02G069000, Manes.03G200900, Manes.15G174100, Manes.14G000600, Manes.02G130200, Manes.15G043000, Manes.06G130700, Manes.12G120500, Manes.03G212600, Manes.10G143400, Manes.11G050600, Manes.15G174000, Manes.08G107600, Manes.07G093900, Manes.10G048600, Manes.07G038300, Manes.09G178700, Manes.S026300, Manes.09G117500, Manes.10G122300,
Manes.14G103500, Manes.15G091100, Manes.02G159800, Manes.09G041700, Manes.07G112900, Manes.17G012900, Manes.05G080000, Manes.15G057800, Manes.18G098500, Manes.10G119400, Manes.07G074500, Manes.09G099100, Manes.02G011200, Manes.08G093000, Manes.01G132100, Manes.09G046600, Manes.11G022300, Manes.08G010600, Manes.02G120700, Manes.08G105800, Manes.09G158800, Manes.10G018400, Manes.02G071400, Manes.08G059700, Manes.18G009400,
Manes.12G084000, Manes.16G130000, Manes.10G025900, Manes.13G120800, Manes.05G034900, Manes.05G056800, Manes.07G125200, Manes.15G091400, Manes.11G028600, Manes.05G203700, Manes.11G074000, Manes.12G073200, Manes.01G220400, Manes.18G017100, Manes.07G008000, Manes.05G153800, Manes.14G019800, Manes.15G188800, Manes.05G052800, Manes.02G015200, Manes.01G246500, Manes.02G060200, Manes.01G161500, Manes.10G003000, Manes.04G040600,
Manes.07G106700, Manes.07G013100, Manes.13G051700, Manes.05G066300, Manes.01G084500, Manes.18G077100, Manes.13G079000, Manes.09G079100, Manes.14G169500, Manes.10G095300, Manes.12G035800, Manes.05G132700, Manes.16G117000, Manes.11G020500, Manes.18G113400, Manes.02G093700, Manes.08G154000, Manes.11G133400, Manes.07G074600, Manes.03G128400, Manes.18G117100, Manes.08G088900, Manes.08G092700, Manes.05G107000, Manes.08G053300,
Manes.12G086600, Manes.18G063600, Manes.07G039000, Manes.05G070900, Manes.05G163100, Manes.11G010900, Manes.18G086000, Manes.14G032100, Manes.15G011100, Manes.15G056500, Manes.09G120500, Manes.09G076300, Manes.16G024300, Manes.01G092400, Manes.15G159600, Manes.14G124900, Manes.04G116700, Manes.12G153300, Manes.12G023700, Manes.01G028100, Manes.05G171700, Manes.12G158200, Manes.02G071700, Manes.11G044800, Manes.09G131200,
Manes.12G006000, Manes.01G103500, Manes.05G194000, Manes.06G034500, Manes.16G072300, Manes.08G055600, Manes.11G156300, Manes.02G131700, Manes.16G051100, Manes.15G185400, Manes.10G106200, Manes.01G177500, Manes.02G000500, Manes.05G191800, Manes.07G051800, Manes.16G045200, Manes.09G059700, Manes.01G231900, Manes.03G059100, Manes.03G098900, Manes.01G136900, Manes.09G161100, Manes.18G113800, Manes.09G110700, Manes.11G078300,
Manes.08G007600, Manes.14G017100, Manes.08G006100, Manes.03G110900, Manes.12G124600, Manes.01G181300, Manes.08G035600, Manes.09G080500, Manes.06G060400, Manes.17G052900, Manes.13G138500, Manes.04G155800, Manes.02G034500, Manes.18G095100, Manes.03G000900, Manes.08G028900, Manes.01G137700, Manes.11G070800, Manes.03G003700, Manes.05G206200, Manes.03G075500, Manes.02G059200, Manes.17G000900, Manes.12G134400, Manes.13G017200,
Manes.09G051900, Manes.08G071800, Manes.18G056300, Manes.09G080900, Manes.01G093800, Manes.17G035500, Manes.11G138900, Manes.16G100000, Manes.12G049700, Manes.03G169900, Manes.18G142000, Manes.15G023100, Manes.08G056800, Manes.03G195200, Manes.08G033200, Manes.02G171200, Manes.16G062400, Manes.03G124500, Manes.14G151600, Manes.12G126500, Manes.08G109400, Manes.17G005100, Manes.16G015600, Manes.01G025400, Manes.05G031800,
Manes.03G051700, Manes.13G009900, Manes.14G005000, Manes.14G053600, Manes.03G018800, Manes.18G095600, Manes.02G166400, Manes.03G130900, Manes.06G139300, Manes.18G118000, Manes.02G084900, Manes.06G050900, Manes.12G086500, Manes.02G018500, Manes.06G045100, Manes.02G049100, Manes.09G033600, Manes.09G107100, Manes.09G101200, Manes.03G038600, Manes.17G089000, Manes.04G045800, Manes.13G021100, Manes.15G104900, Manes.04G114900,
Manes.16G031000, Manes.11G143200, Manes.15G115300, Manes.01G247800, Manes.17G113100, Manes.10G133000, Manes.01G015400, Manes.18G053800, Manes.16G027300, Manes.12G075100, Manes.17G076800, Manes.12G156800, Manes.02G116200, Manes.10G050900, Manes.03G039700, Manes.11G150200, Manes.07G090900, Manes.11G006400, Manes.17G006700, Manes.11G071000, Manes.03G038000, Manes.06G019000, Manes.11G012500, Manes.01G256300, Manes.03G194900,
Manes.15G003500, Manes.07G097200, Manes.18G090600, Manes.02G058100, Manes.01G236200, Manes.14G039800, Manes.11G090500, Manes.09G076500, Manes.11G078400, Manes.11G029000, Manes.10G120100, Manes.16G104900, Manes.04G109800, Manes.01G052500, Manes.02G201400, Manes.03G209100, Manes.09G023600, Manes.09G116600, Manes.08G074500, Manes.15G193100, Manes.10G022500, Manes.03G201500, Manes.04G129000, Manes.03G071400, Manes.03G177800,
Manes.05G142100, Manes.03G191900, Manes.S008500, Manes.01G073400, Manes.18G073800, Manes.01G002700, Manes.14G091900, Manes.01G177300, Manes.18G038500, Manes.01G055300, Manes.17G064200, Manes.08G120500, Manes.02G178300, Manes.02G219500, Manes.12G136400, Manes.08G049100, Manes.14G121600, Manes.17G011200, Manes.05G148100, Manes.16G034600, Manes.06G084200, Manes.10G023200, Manes.02G052100, Manes.10G102700, Manes.05G002800,
Manes.09G030300, Manes.04G004900, Manes.08G146300, Manes.13G071200, Manes.10G014400, Manes.09G148500, Manes.07G055300, Manes.05G150800, Manes.13G118200, Manes.18G043700, Manes.17G095400, Manes.02G180700, Manes.03G011800, Manes.04G135200, Manes.16G067600, Manes.12G133500, Manes.01G198500, Manes.09G115900, Manes.08G098800, Manes.01G274600, Manes.12G158500, Manes.11G101200, Manes.09G181100, Manes.17G039500, Manes.01G017900,
Manes.06G046100, Manes.13G147400, Manes.12G023600, Manes.01G150300, Manes.03G148100, Manes.16G000800, Manes.05G087700, Manes.09G105200, Manes.05G015700, Manes.06G059100, Manes.10G012200, Manes.02G053700, Manes.01G214300, Manes.14G147800, Manes.09G076600, Manes.14G016100, Manes.13G146400, Manes.01G177100, Manes.04G114500, Manes.07G040600, Manes.15G175000, Manes.04G056700, Manes.10G010400, Manes.11G111600, Manes.15G045800,
Manes.03G176400, Manes.14G024900, Manes.17G019100, Manes.02G198600, Manes.03G008800, Manes.08G080400, Manes.15G001000, Manes.10G112600, Manes.02G186100, Manes.01G035600, Manes.06G150700, Manes.04G137800, Manes.09G004700, Manes.01G189400, Manes.10G050100, Manes.02G091100, Manes.01G101300, Manes.17G076700, Manes.14G112800, Manes.15G095600, Manes.05G117600, Manes.12G073000, Manes.11G032000, Manes.03G195600, Manes.02G092000,
Manes.12G022700, Manes.03G187200, Manes.10G046800, Manes.01G037600, Manes.15G108000, Manes.15G131500, Manes.07G111500, Manes.10G141100, Manes.11G067000, Manes.12G118400, Manes.08G059200, Manes.09G112500, Manes.10G096800, Manes.09G073500, Manes.01G026500, Manes.03G028400, Manes.S096700, Manes.18G031100, Manes.10G135700, Manes.05G082100, Manes.08G061700, Manes.14G021500, Manes.01G243600, Manes.17G067400, Manes.02G147700,
Manes.13G032300, Manes.15G172900, Manes.11G123800, Manes.02G207000, Manes.16G136400, Manes.14G037200, Manes.08G166500, Manes.05G042000, Manes.08G009200, Manes.09G135500, Manes.01G011800, Manes.01G197700, Manes.06G145600, Manes.09G107700, Manes.01G176300, Manes.13G102200, Manes.03G195500, Manes.14G040600, Manes.08G138700, Manes.04G021600, Manes.15G011000, Manes.08G068900, Manes.09G025300, Manes.14G009400, Manes.10G068200,
Manes.16G100700, Manes.01G237400, Manes.01G257300, Manes.10G119500, Manes.S108300, Manes.13G099000, Manes.11G158400, Manes.01G164200, Manes.03G160200, Manes.15G133400, Manes.13G073700, Manes.10G113800, Manes.09G113300, Manes.04G084900, Manes.11G050100, Manes.06G163600, Manes.02G144100, Manes.01G259800, Manes.17G087400, Manes.11G148800, Manes.17G062400, Manes.11G127100, Manes.04G087400, Manes.09G059400, Manes.05G060400,
Manes.08G038100, Manes.16G105100, Manes.11G160500, Manes.18G019700, Manes.12G099700, Manes.11G110400, Manes.12G011400, Manes.14G042300, Manes.08G026300, Manes.11G149800, Manes.13G015200, Manes.14G060200, Manes.04G105500, Manes.02G091000, Manes.05G076600, Manes.02G084300, Manes.17G035200, Manes.05G192000, Manes.06G068700, Manes.18G058400, Manes.01G146900, Manes.12G017300, Manes.03G142600, Manes.10G115100, Manes.03G091200,
Manes.05G113400, Manes.09G047600, Manes.17G085300, Manes.16G130400, Manes.15G065800, Manes.04G010600, Manes.13G111900, Manes.01G234900, Manes.18G079200, Manes.08G033500, Manes.13G065800, Manes.04G056000, Manes.08G023100, Manes.02G066700, Manes.05G110900, Manes.11G154700, Manes.08G073400, Manes.14G162500, Manes.08G123800, Manes.02G226700, Manes.05G183200, Manes.02G182200, Manes.08G003600, Manes.03G107400, Manes.18G117300,
Manes.09G112400, Manes.08G077400, Manes.08G156200, Manes.06G150500, Manes.16G107400, Manes.01G169400, Manes.01G197600, Manes.05G013900, Manes.11G162400, Manes.09G084500, Manes.10G044900, Manes.01G146000, Manes.S060000, Manes.16G088000, Manes.03G187500, Manes.13G020900, Manes.05G167000, Manes.14G134800, Manes.07G112200, Manes.14G059200, Manes.16G081400, Manes.01G131400, Manes.02G052600, Manes.01G258400, Manes.03G067800,
Manes.15G140800, Manes.16G064100, Manes.10G131800, Manes.12G044600, Manes.03G051800, Manes.17G053600, Manes.01G262300, Manes.01G170400, Manes.10G069300, Manes.13G099900, Manes.03G117000, Manes.15G087800, Manes.04G015400, Manes.15G170000, Manes.11G058100, Manes.09G111600, Manes.06G085500, Manes.13G155300, Manes.13G091500, Manes.15G153500, Manes.01G192100, Manes.06G106000, Manes.18G136600, Manes.01G040200, Manes.01G110700,
Manes.17G059800, Manes.15G006500, Manes.15G060200, Manes.03G004000, Manes.13G135600, Manes.06G006400, Manes.03G143500, Manes.04G038100, Manes.12G092700, Manes.03G189500, Manes.03G139100, Manes.15G017700, Manes.12G065100, Manes.11G079000, Manes.15G094000, Manes.07G104400, Manes.10G133500, Manes.04G153100, Manes.03G116000, Manes.05G100100, Manes.13G025400, Manes.13G016400, Manes.08G143900, Manes.18G108100, Manes.07G023400,
Manes.01G026300, Manes.15G189000, Manes.11G148600, Manes.12G033200, Manes.01G023300, Manes.18G108200, Manes.02G084700, Manes.12G027700, Manes.01G144900, Manes.14G009200, Manes.01G196700, Manes.14G135100, Manes.18G081200, Manes.08G111300, Manes.01G084700, Manes.15G119700, Manes.04G106400, Manes.03G147600, Manes.14G025000, Manes.11G087800, Manes.07G141400, Manes.12G148000, Manes.15G123800, Manes.12G059400, Manes.04G065000,
Manes.09G069400, Manes.01G010400, Manes.02G115900, Manes.13G073400, Manes.17G076900, Manes.11G090700, Manes.04G102100, Manes.13G140600, Manes.16G007800, Manes.17G100500, Manes.03G020800, Manes.11G088200, Manes.08G093400, Manes.12G155400, Manes.01G268100, Manes.05G005700, Manes.11G003400, Manes.02G209900, Manes.S000600, Manes.15G164900, Manes.09G088500, Manes.15G165900, Manes.11G057000, Manes.11G037800, Manes.04G047600,
Manes.17G013100, Manes.04G105900, Manes.02G122200, Manes.09G051600, Manes.02G019600, Manes.12G126300, Manes.02G058600, Manes.11G126500, Manes.14G107500, Manes.10G010000, Manes.07G000800, Manes.18G125400, Manes.17G037100, Manes.01G037300, Manes.08G167300, Manes.17G001400, Manes.08G108800, Manes.02G193800, Manes.05G052200, Manes.11G085400, Manes.06G067400, Manes.S076800, Manes.02G049600, Manes.05G090300, Manes.13G150000,
Manes.07G053300, Manes.04G085000, Manes.03G057700, Manes.02G123000, Manes.11G165000, Manes.12G054000, Manes.02G011000, Manes.11G142000, Manes.01G082800, Manes.15G109300, Manes.04G024000, Manes.12G153600, Manes.13G029000, Manes.08G051400, Manes.01G208600, Manes.16G074600, Manes.04G158500, Manes.02G122000, Manes.09G114400, Manes.16G122900, Manes.15G020800, Manes.02G155000, Manes.15G045400, Manes.13G154500, Manes.03G116100,
Manes.13G027800, Manes.05G203500, Manes.12G100900, Manes.09G020700, Manes.13G069600, Manes.S051900, Manes.06G092400, Manes.16G137000, Manes.12G046100, Manes.15G159100, Manes.02G114500, Manes.13G012600, Manes.S089300, Manes.15G190600, Manes.S043600, Manes.13G084900, Manes.02G189100, Manes.06G110900, Manes.14G135700, Manes.12G127300, Manes.12G007000, Manes.02G104500, Manes.01G187600, Manes.15G170600, Manes.14G163900,
Manes.03G124400, Manes.07G107900, Manes.17G096100, Manes.14G170200, Manes.01G216800, Manes.05G191300, Manes.05G025600, Manes.04G059200, Manes.08G000400, Manes.15G059200, Manes.13G063400, Manes.15G046100, Manes.04G117500, Manes.03G163100, Manes.14G008300, Manes.12G069800, Manes.15G160300, Manes.10G038700, Manes.S036700, Manes.07G080500, Manes.02G106200, Manes.12G156500, Manes.06G027500, Manes.10G046700, Manes.01G088100,
Manes.16G071800, Manes.17G113300, Manes.02G203200, Manes.09G103600, Manes.02G041700, Manes.10G061400, Manes.15G022200, Manes.15G159400, Manes.08G041000, Manes.10G055500, Manes.01G182700, Manes.10G118900, Manes.06G126200, Manes.17G048400, Manes.09G122900, Manes.08G155800, Manes.05G172200, Manes.07G046900, Manes.13G010300, Manes.01G091700, Manes.12G105900, Manes.01G208900, Manes.12G022800, Manes.14G089200, Manes.03G061000,
Manes.08G018900, Manes.02G163800, Manes.01G013200, Manes.01G134400, Manes.13G132100, Manes.02G017600, Manes.18G098600, Manes.01G078400, Manes.16G071100, Manes.02G193600, Manes.18G032200, Manes.08G108400, Manes.01G070300, Manes.01G118100, Manes.S094600, Manes.18G026600, Manes.02G002900, Manes.06G084800, Manes.04G008700, Manes.16G043800, Manes.04G116400, Manes.02G022600, Manes.06G091900, Manes.06G062800, Manes.17G119500,
Manes.11G145300, Manes.18G109500, Manes.03G016900, Manes.14G111800, Manes.15G098400, Manes.03G152300, Manes.01G230100, Manes.05G178200, Manes.15G061000, Manes.04G113000, Manes.18G002300, Manes.03G110700, Manes.05G140400, Manes.03G110000, Manes.12G043300, Manes.18G014300, Manes.04G023300, Manes.01G164300, Manes.08G092200, Manes.15G066800, Manes.01G169300, Manes.04G034700, Manes.06G062100, Manes.08G167100, Manes.01G029400,
Manes.12G008400, Manes.01G020800, Manes.03G026600, Manes.06G017600, Manes.05G095300, Manes.09G029600, Manes.18G042400, Manes.03G170300, Manes.12G124200, Manes.13G008000, Manes.15G112700, Manes.17G083600, Manes.04G136400, Manes.11G111900, Manes.S035800, Manes.16G023800, Manes.11G077200, Manes.07G018300, Manes.09G048400, Manes.14G002800, Manes.08G107200, Manes.05G125300, Manes.13G077600, Manes.03G126400, Manes.03G105900

Regulon: Manes.08G048500 targets
